Glycerol degradation via glycerol kinase pathway in Paracidovorax valerianellae

Class: Polyol metabolism. Proteins placed by automatic annotation (unreviewed entries).

Sub-pathway: sn-glycerol 3-phosphate from glycerol
Step 1 of 1: glycerol kinase (EC 2.7.1.30). Genes: glpK (SAMN05192589_11135, A0A1G6ZAJ9)
  glycerol + ATP = sn-glycerol 3-phosphate + ADP + H(+) [RHEA:21644]
